Cobalamine/B12 biosynthesis in Costertonia aggregata KCCM 42265

Genome GCF_013402795.1 (Bacteroidota); 2 of 24 orthologous groups present.

- CysG, Uroporphyrinogen-III C-methyltransferase (COG0007; EC 2.1.1.107): HYG79_RS03500 (WP_179240782.1, 304 aa)
  uroporphyrinogen III + 2 S-adenosyl-L-methionine = precorrin-2 + 2 S-adenosyl-L-homocysteine + H(+)
- PduO, Cob(II)alamin adenosyltransferase (COG2096; EC 2.5.1.17): HYG79_RS13765 (WP_179242648.1, 191 aa)
  (1) 2 cob(II)alamin + reduced [electron-transfer flavoprotein] + 2 ATP = 2 adenosylcob(III)alamin + 2 triphosphate + oxidized [electron-transfer flavoprotein] + 3 H(+). (2) 2 cob(II)yrinate a,c diamide + reduced [electron-transfer flavoprotein] + 2 ATP = 2 adenosylcob(III)yrinate a,c-diamide + 2 triphosphate + oxidized [electron-transfer flavoprotein] + 3 H(+)
Not found in this genome: CobF (COG2243), CobJ (COG1010), CobM (COG2875), CobK (COG2099), CobL (COG2241), CobL (COG2242), CobH (COG2082), CobB (COG1797), CobN (COG1429), CobT2 (COG4547), BtuR (COG2109), CobQ (COG1492), CbiB (COG1270), CobY (COG2266), CobU (COG2087), CobS (COG0368), CbiK (COG4822), SirB (COG2138), CbiG (COG2073), CbiD (COG1903), CobT (COG2038), CbiZ (COG1865)
